Alanine, aspartate and glutamate metabolism - Metabacillus elymi
KEGG pathway meku00250
Organism: Metabacillus elymi (Prokaryotes > Bacteria > Bacilli > Metabacillus)
Projected from a reference pathway through KEGG orthologs, so not all of it need apply to this organism.
Class: Metabolism > Amino acid metabolism

[Reactions]
  Succinate semialdehyde => Succinate. Succinate semialdehyde + NAD+ + H2O <=> Succinate + NADH + H+ (R00713, EC 1.2.1.16). Catalysed by succinate-semialdehyde dehydrogenase / glutarate-semialdehyde dehydrogenase: HUW50_20825.
  Succinate semialdehyde => Succinate. Succinate semialdehyde + NADP+ + H2O <=> Succinate + NADPH + H+ (R00714, EC 1.2.1.16, 1.2.1.79). Catalysed by succinate-semialdehyde dehydrogenase / glutarate-semialdehyde dehydrogenase: HUW50_20825.
  L-Glutamate <=> Ammonia + 2-Oxoglutarate. L-Glutamate + NAD+ + H2O <=> 2-Oxoglutarate + Ammonia + NADH + H+ (R00243, EC 1.4.1.2, 1.4.1.3). Catalysed by glutamate dehydrogenase: HUW50_16710, HUW50_26445; glutamate dehydrogenase (NAD(P)+): HUW50_05530, HUW50_11320.
  L-Glutamate <=> Ammonia + 2-Oxoglutarate. L-Glutamate + NADP+ + H2O <=> 2-Oxoglutarate + Ammonia + NADPH + H+ (R00248, EC 1.4.1.13, 1.4.1.3, 1.4.1.4). Catalysed by glutamate dehydrogenase (NAD(P)+): HUW50_05530, HUW50_11320; glutamate dehydrogenase (NADP+): gdhA (HUW50_23910); glutamate synthase (NADPH) large chain: gltB (HUW50_25265); glutamate synthase (NADPH) small chain: gltD (HUW50_25260).
  L-Glutamine + 2-Oxoglutarate => L-Glutamate. 2 L-Glutamate + NADP+ <=> L-Glutamine + 2-Oxoglutarate + NADPH + H+ (R00114, EC 1.4.1.13). Catalysed by glutamate synthase (NADPH) large chain: gltB; glutamate synthase (NADPH) small chain: gltD.
  L-Glutamate => L-Glutamine. ATP + L-Glutamate + Ammonia <=> ADP + Orthophosphate + L-Glutamine (R00253, EC 6.3.1.2). Catalysed by glutamine synthetase: glnA (HUW50_20310), glnA (HUW50_20970).
  L-Glutamine => Ammonia + L-Glutamate. L-Glutamine + H2O <=> L-Glutamate + Ammonia (R00256, EC 3.5.1.2, 6.3.5.5). Catalysed by glutaminase: glsA (HUW50_23940); carbamoyl-phosphate synthase large subunit: HUW50_13520, carB (HUW50_19430); carbamoyl-phosphate synthase small subunit: HUW50_13515, carA (HUW50_19425); phosphoribosylformylglycinamidine synthase subunit PurQ / glutaminase: purQ (HUW50_10990).
  L-Glutamine => Carbamoyl phosphate. 2 ATP + L-Glutamine + HCO3- + H2O <=> 2 ADP + Orthophosphate + L-Glutamate + Carbamoyl phosphate (R00575, EC 6.3.5.5). Catalysed by carbamoyl-phosphate synthase large subunit: HUW50_13520, carB; carbamoyl-phosphate synthase small subunit: HUW50_13515, carA.
  2-Oxoglutaramate => 2-Oxoglutarate. 2-Oxoglutaramate + H2O <=> 2-Oxoglutarate + Ammonia (R00269, EC 3.5.1.3). Catalysed by omega-amidase: HUW50_18075.
  L-Glutamine => D-Glucosamine 6-phosphate. L-Glutamine + D-Fructose 6-phosphate <=> L-Glutamate + D-Glucosamine 6-phosphate (R00768, EC 2.6.1.16). Catalysed by glutamine---fructose-6-phosphate transaminase (isomerizing): glmS (HUW50_10300).
  L-Glutamine => 5-Phosphoribosylamine. 5-Phosphoribosylamine + Diphosphate + L-Glutamate <=> L-Glutamine + 5-Phospho-alpha-D-ribose 1-diphosphate + H2O (R01072, EC 2.4.2.14). Catalysed by amidophosphoribosyltransferase: HUW50_11000.
  (S)-1-Pyrroline-5-carboxylate <=> L-Glutamate. (S)-1-Pyrroline-5-carboxylate + NAD+ + 2 H2O <=> L-Glutamate + NADH + H+ (R00707, EC 1.2.1.88). Catalysed by 1-pyrroline-5-carboxylate dehydrogenase: pruA (HUW50_11065), pruA (HUW50_16300).
  (S)-1-Pyrroline-5-carboxylate <=> L-Glutamate. (S)-1-Pyrroline-5-carboxylate + NADP+ + 2 H2O <=> L-Glutamate + NADPH + H+ (R00708, EC 1.2.1.88). Catalysed by 1-pyrroline-5-carboxylate dehydrogenase: pruA.
  Pyruvate => L-Alanine. L-Alanine + NAD+ + H2O <=> Pyruvate + Ammonia + NADH + H+ (R00396, EC 1.4.1.1). Catalysed by alanine dehydrogenase: ald (HUW50_02275), ald (HUW50_04565).
  2-Oxosuccinamate => Oxaloacetate. 2-Oxosuccinamate + H2O <=> Oxaloacetate + Ammonia (R00348, EC 3.5.1.3). Catalysed by omega-amidase: HUW50_18075.
  L-Aspartate => Oxaloacetate. L-Aspartate + H2O + Oxygen <=> Oxaloacetate + Ammonia + Hydrogen peroxide (R00357, EC 1.4.3.16). Catalysed by L-aspartate oxidase: nadB (HUW50_01645).
  L-Asparagine => L-Aspartate. L-Asparagine + H2O <=> L-Aspartate + Ammonia (R00485, EC 3.5.1.1). Catalysed by L-asparaginase: HUW50_26435.
  L-Aspartate => Fumarate. L-Aspartate <=> Fumarate + Ammonia (R00490, EC 4.3.1.1). Catalysed by aspartate ammonia-lyase: aspA (HUW50_14815).
  L-Aspartate <=> L-Asparagine. ATP + L-Aspartate + L-Glutamine + H2O <=> AMP + Diphosphate + L-Asparagine + L-Glutamate (R00578, EC 6.3.5.4). Catalysed by asparagine synthase (glutamine-hydrolysing): HUW50_00625, asnB (HUW50_13380).
  L-Aspartate => N6-(1,2-Dicarboxyethyl)-AMP. GTP + IMP + L-Aspartate <=> GDP + Orthophosphate + N6-(1,2-Dicarboxyethyl)-AMP (R01135, EC 6.3.4.4). Catalysed by adenylosuccinate synthase: HUW50_09070.
  N6-(1,2-Dicarboxyethyl)-AMP => Fumarate. N6-(1,2-Dicarboxyethyl)-AMP <=> Fumarate + AMP (R01083, EC 4.3.2.2). Catalysed by adenylosuccinate lyase: purB (HUW50_10975).
  L-Aspartate => N-Carbamoyl-L-aspartate. Carbamoyl phosphate + L-Aspartate <=> Orthophosphate + N-Carbamoyl-L-aspartate (R01397, EC 2.1.3.2). Catalysed by aspartate carbamoyltransferase catalytic subunit: HUW50_19415.
  L-Aspartate => N-(L-Arginino)succinate. ATP + L-Citrulline + L-Aspartate <=> AMP + Diphosphate + N-(L-Arginino)succinate (R01954, EC 6.3.4.5). Catalysed by argininosuccinate synthase: HUW50_02295.
  N-(L-Arginino)succinate => Fumarate. N-(L-Arginino)succinate <=> Fumarate + L-Arginine (R01086, EC 4.3.2.1). Catalysed by argininosuccinate lyase: argH (HUW50_02290), argH (HUW50_21625).
